Regulon: AALP_AA1G058800 targets
Species: Arabis alpina
Database: PlantRegMap
Method: promoter motif matches that lie in conserved elements or pass the FunTFBS conservation filter

Targets with a functional binding site (FunTFBS) (63):
AALP_AA1G058800, AALP_AA1G075900, AALP_AA1G210200, AALP_AA1G215500, AALP_AA1G306900, AALP_AA1G330200, AALP_AA2G061000, AALP_AA2G063500, AALP_AA2G081300, AALP_AA2G131400, AALP_AA2G132600, AALP_AA2G204300, AALP_AA2G230000, AALP_AA3G009700, AALP_AA3G058200, AALP_AA3G083900, AALP_AA3G128900, AALP_AA3G223900, AALP_AA3G252700, AALP_AA3G265200, AALP_AA3G289600, AALP_AA4G001500, AALP_AA4G099600, AALP_AA4G120400, AALP_AA4G120500,
AALP_AA4G179700, AALP_AA4G238600, AALP_AA5G019800, AALP_AA5G100600, AALP_AA5G101800, AALP_AA5G121400, AALP_AA5G134100, AALP_AA5G224600, AALP_AA6G014900, AALP_AA6G041000, AALP_AA6G085900, AALP_AA6G109500, AALP_AA6G119200, AALP_AA6G125000, AALP_AA6G161200, AALP_AA6G197000, AALP_AA6G212000, AALP_AA6G224000, AALP_AA6G229500, AALP_AA6G292800, AALP_AA7G027300, AALP_AA7G089400, AALP_AA7G128900, AALP_AA7G164300, AALP_AA7G178600,
AALP_AA7G249800, AALP_AA7G260900, AALP_AA8G040300, AALP_AA8G056800, AALP_AA8G087500, AALP_AA8G188200, AALP_AA8G197000, AALP_AA8G253900, AALP_AA8G254000, AALP_AA8G443900, AALP_AA8G480800, AALP_AA8G493100, TOP6A

Targets with a motif in a conserved element (515):
AALP_AA1G001400, AALP_AA1G015200, AALP_AA1G017200, AALP_AA1G018900, AALP_AA1G022900, AALP_AA1G029200, AALP_AA1G030400, AALP_AA1G031300, AALP_AA1G032500, AALP_AA1G038500, AALP_AA1G045900, AALP_AA1G046000, AALP_AA1G058600, AALP_AA1G059400, AALP_AA1G066200, AALP_AA1G083900, AALP_AA1G102800, AALP_AA1G106200, AALP_AA1G114400, AALP_AA1G118200, AALP_AA1G120900, AALP_AA1G125800, AALP_AA1G129000, AALP_AA1G130400, AALP_AA1G130500,
AALP_AA1G134000, AALP_AA1G136000, AALP_AA1G149600, AALP_AA1G151300, AALP_AA1G167900, AALP_AA1G168900, AALP_AA1G173200, AALP_AA1G174600, AALP_AA1G176100, AALP_AA1G177200, AALP_AA1G182600, AALP_AA1G182700, AALP_AA1G186900, AALP_AA1G187000, AALP_AA1G196800, AALP_AA1G208300, AALP_AA1G215200, AALP_AA1G215300, AALP_AA1G225500, AALP_AA1G229400, AALP_AA1G245400, AALP_AA1G256600, AALP_AA1G260000, AALP_AA1G260500, AALP_AA1G264200,
AALP_AA1G282900, AALP_AA1G285200, AALP_AA1G286200, AALP_AA1G295600, AALP_AA1G320200, AALP_AA1G320300, AALP_AA1G320900, AALP_AA1G321900, AALP_AA1G328600, AALP_AA1G329000, AALP_AA1G339000, AALP_AA1G342000, AALP_AA1G342100, AALP_AA2G015700, AALP_AA2G023900, AALP_AA2G024800, AALP_AA2G028600, AALP_AA2G031400, AALP_AA2G036700, AALP_AA2G061300, AALP_AA2G063000, AALP_AA2G073500, AALP_AA2G076200, AALP_AA2G076500, AALP_AA2G087700,
AALP_AA2G088400, AALP_AA2G090700, AALP_AA2G093100, AALP_AA2G095600, AALP_AA2G101000, AALP_AA2G103100, AALP_AA2G112300, AALP_AA2G115700, AALP_AA2G116500, AALP_AA2G121200, AALP_AA2G127400, AALP_AA2G128500, AALP_AA2G145400, AALP_AA2G148900, AALP_AA2G149000, AALP_AA2G152000, AALP_AA2G158700, AALP_AA2G158800, AALP_AA2G175600, AALP_AA2G177100, AALP_AA2G178400, AALP_AA2G191600, AALP_AA2G192100, AALP_AA2G194100, AALP_AA2G194200,
AALP_AA2G199000, AALP_AA2G209900, AALP_AA2G213200, AALP_AA2G234700, AALP_AA2G240100, AALP_AA2G241900, AALP_AA2G242800, AALP_AA2G246300, AALP_AA2G249200, AALP_AA2G249300, AALP_AA2G256600, AALP_AA2G258200, AALP_AA2G258300, AALP_AA2G259500, AALP_AA3G000100, AALP_AA3G005900, AALP_AA3G009200, AALP_AA3G009400, AALP_AA3G009500, AALP_AA3G014400, AALP_AA3G014500, AALP_AA3G029800, AALP_AA3G034000, AALP_AA3G039000, AALP_AA3G039100,
AALP_AA3G042600, AALP_AA3G045700, AALP_AA3G045800, AALP_AA3G052700, AALP_AA3G080000, AALP_AA3G083200, AALP_AA3G083300, AALP_AA3G087500, AALP_AA3G100000, AALP_AA3G103100, AALP_AA3G103400, AALP_AA3G103500, AALP_AA3G105800, AALP_AA3G114400, AALP_AA3G115600, AALP_AA3G126500, AALP_AA3G127900, AALP_AA3G130600, AALP_AA3G133000, AALP_AA3G133100, AALP_AA3G134100, AALP_AA3G135100, AALP_AA3G140000, AALP_AA3G143200, AALP_AA3G143300,
AALP_AA3G143600, AALP_AA3G151100, AALP_AA3G155600, AALP_AA3G157400, AALP_AA3G160300, AALP_AA3G170500, AALP_AA3G171100, AALP_AA3G182900, AALP_AA3G184700, AALP_AA3G196500, AALP_AA3G198500, AALP_AA3G198600, AALP_AA3G200300, AALP_AA3G206800, AALP_AA3G207400, AALP_AA3G207500, AALP_AA3G210100, AALP_AA3G211400, AALP_AA3G211500, AALP_AA3G213100, AALP_AA3G223300, AALP_AA3G230400, AALP_AA3G242300, AALP_AA3G242400, AALP_AA3G253700,
AALP_AA3G256500, AALP_AA3G262900, AALP_AA3G263700, AALP_AA3G270400, AALP_AA3G279500, AALP_AA3G283800, AALP_AA3G294200, AALP_AA3G301800, AALP_AA3G304300, AALP_AA3G309100, AALP_AA3G327900, AALP_AA3G329800, AALP_AA3G332200, AALP_AA3G333100, AALP_AA3G334900, AALP_AA3G337400, AALP_AA3G344000, AALP_AA3G357800, AALP_AA3G359200, AALP_AA3G370200, AALP_AA3G375100, AALP_AA4G000200, AALP_AA4G002600, AALP_AA4G002700, AALP_AA4G012300,
AALP_AA4G025200, AALP_AA4G026700, AALP_AA4G038500, AALP_AA4G038600, AALP_AA4G041000, AALP_AA4G055400, AALP_AA4G056900, AALP_AA4G072300, AALP_AA4G076600, AALP_AA4G091400, AALP_AA4G112300, AALP_AA4G117900, AALP_AA4G123400, AALP_AA4G135400, AALP_AA4G142600, AALP_AA4G145400, AALP_AA4G145500, AALP_AA4G157600, AALP_AA4G159100, AALP_AA4G160200, AALP_AA4G169200, AALP_AA4G181900, AALP_AA4G182500, AALP_AA4G192700, AALP_AA4G198400,
AALP_AA4G215700, AALP_AA4G218300, AALP_AA4G220300, AALP_AA4G233100, AALP_AA4G233800, AALP_AA4G236600, AALP_AA4G242800, AALP_AA4G242900, AALP_AA4G244500, AALP_AA4G253800, AALP_AA4G258900, AALP_AA4G273000, AALP_AA5G000100, AALP_AA5G000200, AALP_AA5G000600, AALP_AA5G000700, AALP_AA5G007200, AALP_AA5G014300, AALP_AA5G018400, AALP_AA5G032700, AALP_AA5G033900, AALP_AA5G062500, AALP_AA5G066500, AALP_AA5G067700, AALP_AA5G077500,
AALP_AA5G080500, AALP_AA5G097800, AALP_AA5G101600, AALP_AA5G113400, AALP_AA5G129200, AALP_AA5G129300, AALP_AA5G136900, AALP_AA5G148000, AALP_AA5G152000, AALP_AA5G153400, AALP_AA5G158500, AALP_AA5G161000, AALP_AA5G161200, AALP_AA5G161300, AALP_AA5G165600, AALP_AA5G165700, AALP_AA5G171700, AALP_AA5G172200, AALP_AA5G185300, AALP_AA5G195000, AALP_AA5G195500, AALP_AA5G197600, AALP_AA5G202300, AALP_AA5G204800, AALP_AA5G215600,
AALP_AA5G221600, AALP_AA5G226200, AALP_AA5G234500, AALP_AA5G237500, AALP_AA5G242400, AALP_AA5G254400, AALP_AA5G272600, AALP_AA5G281500, AALP_AA5G282800, AALP_AA5G283100, AALP_AA5G285600, AALP_AA5G291700, AALP_AA5G291900, AALP_AA5G293500, AALP_AA6G003500, AALP_AA6G014800, AALP_AA6G016200, AALP_AA6G017500, AALP_AA6G020500, AALP_AA6G026400, AALP_AA6G038700, AALP_AA6G058000, AALP_AA6G080400, AALP_AA6G094900, AALP_AA6G097600,
AALP_AA6G099800, AALP_AA6G101300, AALP_AA6G101400, AALP_AA6G116300, AALP_AA6G119900, AALP_AA6G126100, AALP_AA6G136800, AALP_AA6G139100, AALP_AA6G141700, AALP_AA6G144600, AALP_AA6G156000, AALP_AA6G180500, AALP_AA6G192300, AALP_AA6G203100, AALP_AA6G208700, AALP_AA6G209900, AALP_AA6G210200, AALP_AA6G235400, AALP_AA6G254800, AALP_AA6G257100, AALP_AA6G260800, AALP_AA6G274400, AALP_AA6G285500, AALP_AA6G291900, AALP_AA6G299100,
AALP_AA6G303900, AALP_AA6G304000, AALP_AA6G307100, AALP_AA6G310000, AALP_AA6G312700, AALP_AA6G326200, AALP_AA6G327700, AALP_AA6G337900, AALP_AA7G006900, AALP_AA7G015900, AALP_AA7G018500, AALP_AA7G022200, AALP_AA7G028900, AALP_AA7G041000, AALP_AA7G042000, AALP_AA7G049900, AALP_AA7G056800, AALP_AA7G061300, AALP_AA7G076900, AALP_AA7G084400, AALP_AA7G085100, AALP_AA7G086700, AALP_AA7G091000, AALP_AA7G096400, AALP_AA7G098000,
AALP_AA7G100000, AALP_AA7G102000, AALP_AA7G103000, AALP_AA7G104000, AALP_AA7G141600, AALP_AA7G148900, AALP_AA7G156700, AALP_AA7G161100, AALP_AA7G163000, AALP_AA7G168300, AALP_AA7G174500, AALP_AA7G182500, AALP_AA7G188400, AALP_AA7G202400, AALP_AA7G207500, AALP_AA7G213800, AALP_AA7G217600, AALP_AA7G218000, AALP_AA7G227800, AALP_AA7G228200, AALP_AA7G231900, AALP_AA7G232900, AALP_AA7G253500, AALP_AA7G258400, AALP_AA7G258900,
AALP_AA7G263500, AALP_AA8G000300, AALP_AA8G003100, AALP_AA8G013200, AALP_AA8G013900, AALP_AA8G039900, AALP_AA8G041900, AALP_AA8G048200, AALP_AA8G048500, AALP_AA8G052800, AALP_AA8G064600, AALP_AA8G074900, AALP_AA8G076100, AALP_AA8G076200, AALP_AA8G076700, AALP_AA8G081300, AALP_AA8G081600, AALP_AA8G087100, AALP_AA8G087200, AALP_AA8G092500, AALP_AA8G093700, AALP_AA8G095700, AALP_AA8G099400, AALP_AA8G102000, AALP_AA8G102400,
AALP_AA8G109100, AALP_AA8G113800, AALP_AA8G118500, AALP_AA8G127000, AALP_AA8G127700, AALP_AA8G131900, AALP_AA8G132000, AALP_AA8G145700, AALP_AA8G148700, AALP_AA8G152800, AALP_AA8G171300, AALP_AA8G171500, AALP_AA8G171600, AALP_AA8G177300, AALP_AA8G179700, AALP_AA8G180300, AALP_AA8G197800, AALP_AA8G198400, AALP_AA8G198700, AALP_AA8G199800, AALP_AA8G199900, AALP_AA8G219500, AALP_AA8G231600, AALP_AA8G237000, AALP_AA8G245300,
AALP_AA8G249800, AALP_AA8G256900, AALP_AA8G258600, AALP_AA8G277600, AALP_AA8G284800, AALP_AA8G288500, AALP_AA8G291100, AALP_AA8G300500, AALP_AA8G307400, AALP_AA8G310800, AALP_AA8G314300, AALP_AA8G316000, AALP_AA8G316100, AALP_AA8G316200, AALP_AA8G320800, AALP_AA8G328000, AALP_AA8G339300, AALP_AA8G339500, AALP_AA8G339600, AALP_AA8G339800, AALP_AA8G340900, AALP_AA8G346900, AALP_AA8G352900, AALP_AA8G354800, AALP_AA8G355600,
AALP_AA8G359500, AALP_AA8G362300, AALP_AA8G365500, AALP_AA8G370900, AALP_AA8G373300, AALP_AA8G374700, AALP_AA8G389600, AALP_AA8G403600, AALP_AA8G412000, AALP_AA8G412600, AALP_AA8G422800, AALP_AA8G422900, AALP_AA8G447800, AALP_AA8G447900, AALP_AA8G460100, AALP_AA8G461700, AALP_AA8G461800, AALP_AA8G468100, AALP_AA8G472400, AALP_AA8G473700, AALP_AA8G477800, AALP_AA8G481600, AALP_AA8G486000, AALP_AA8G488800, AALP_AA8G488900,
AALP_AA8G493200, AALP_AA8G493300, AALP_AA8G494700, AALP_AA8G497000, AALP_AA8G499100, AALP_AA8G499200, AALP_AA8G499400, AALP_AA8G499900, AALP_AA8G502100, AALP_AA8G505600, AALP_AA8G507100, AALP_AA8G511300, AALP_AA8G511800, AALP_AA8G512000, AALP_AA8G512500, AALP_AA8G513500, AALP_AAs42083U000100, AALP_AAs42393U000600, AALP_AAs45999U001000, AALP_AAs46970U000100, AALP_AAs48252U001200, AALP_AAs50850U000300, AALP_AAs55026U000200, AALP_AAs55560U000700, AALP_AAs55560U001500,
AALP_AAs58717U000300, AALP_AAs61696U000200, AALP_AAs62519U000200, AALP_AAs63180U000500, AALP_AAs63595U000200, AALP_AAs65482U000100, AALP_AAs66918U000300, AALP_AAs73517U000100, AALP_AAs74153U000100, AALP_AAs74153U000300, AALP_AAs74346U000200, AALP_AAs74715U000200, GATA, MED4, PFK
